Phospholipid metabolism in Paenibacillus prosopidis

Class: Lipid metabolism. Proteins placed by automatic annotation (unreviewed entries).

Member: acyl phosphate:glycerol-3-phosphate acyltransferase (EC 2.3.1.275). Genes: plsY (DFP97_102321, A0A368WCE8)
  an acyl phosphate + sn-glycerol 3-phosphate = a 1-acyl-sn-glycero-3-phosphate + phosphate [RHEA:34075]
Member: phosphate acyltransferase (EC 2.3.1.274). Genes: plsX (DFP97_10398, A0A368W4J9)
  a fatty acyl-[ACP] + phosphate = an acyl phosphate + holo-[ACP] [RHEA:42292]
